One subsystem of EMBL GEMs Hyphomonas beringensis 25B14 1, a genome-scale metabolic model of Hyphomonas beringensis 25B14 1: 3 reactions and 3 genes.
The model file names no subsystems; reactions are grouped by the subsystem or pathway that their identifiers have in BiGG, VMH, KEGG or MetaCyc, so a group may be only a fragment of its pathway.

1. Beta-glucosidase, EC 3.2.1.74
   H2O + Cellobiose -> 2 D-Glucose  (cytosol)
   Genes: WP_081811498.1

2. Alpha glucosidase, EC 3.2.1.20
   H2O + Maltose -> 2 D-Glucose  (cytosol)
   Genes: WP_051601064.1

3. Alpha,alpha-trehalase, EC 3.2.1.28
   H2O + Trehalose -> 2 D-Glucose  (extracellular space)
   Genes: WP_081811320.1

Genes: WP_081811498.1, WP_051601064.1, WP_081811320.1

Subsystem: Starch and sucrose metabolism